# Peaxi162Scf00052g01817 targets

Organism: Petunia axillaris
Source: PlantRegMap
Method: promoter scan with the factor's binding motif, no further support

Genes with the motif in their promoter (860):
Peaxi162Scf00037g01327 Peaxi162Scf00150g00316 Peaxi162Scf00357g00620 Peaxi162Scf00111g00540 Peaxi162Scf00973g00317 Peaxi162Scf00401g00023 Peaxi162Scf00393g00062 Peaxi162Scf00013g00084 Peaxi162Scf01227g00031 Peaxi162Scf00207g00951 Peaxi162Scf01073g00115 Peaxi162Scf00190g01011 Peaxi162Scf01064g00116 Peaxi162Scf00501g00317 Peaxi162Scf00589g00524 Peaxi162Scf00815g00353 Peaxi162Scf00953g00218 Peaxi162Scf00037g01718 Peaxi162Scf00114g00810 Peaxi162Scf00739g00428 Peaxi162Scf01060g00145 Peaxi162Scf00003g01811 Peaxi162Scf00166g00647 Peaxi162Scf00154g00123 Peaxi162Scf00158g00003
Peaxi162Scf00672g00077 Peaxi162Scf00904g00132 Peaxi162Scf00155g00121 Peaxi162Scf00498g00131 Peaxi162Scf00363g00821 Peaxi162Scf00540g00422 Peaxi162Scf01312g00016 Peaxi162Scf00065t00052 Peaxi162Scf00007g00033 Peaxi162Scf00991t00031 Peaxi162Scf00014g01915 Peaxi162Scf00491g00037 Peaxi162Scf00089g00936 Peaxi162Scf01316g00014 Peaxi162Scf00125g01022 Peaxi162Scf00670g00345 Peaxi162Scf00548g00028 Peaxi162Scf00051g00034 Peaxi162Scf00062g00064 Peaxi162Scf00292g00051 Peaxi162Scf00205g00039 Peaxi162Scf00535g00054 Peaxi162Scf00159g01029 Peaxi162Scf00987g00035 Peaxi162Scf00264g00511
Peaxi162Scf00095g00117 Peaxi162Scf00091g01816 Peaxi162Scf00857g00007 Peaxi162Scf00235g00517 Peaxi162Scf00001g00347 Peaxi162Scf00036g00099 Peaxi162Scf00081g00189 Peaxi162Scf00059g00317 Peaxi162Scf00282g00011 Peaxi162Scf00104g00013 Peaxi162Scf00167g01325 Peaxi162Scf00252g00227 Peaxi162Scf00268g01133 Peaxi162Scf00071g00114 Peaxi162Scf00839g00013 Peaxi162Scf00001g00523 Peaxi162Scf00016g01146 Peaxi162Scf00166g00411 Peaxi162Scf01566g00024 Peaxi162Scf00015g02216 Peaxi162Scf00009g00347 Peaxi162Scf00102g01220 Peaxi162Scf00128g01130 Peaxi162Scf00017g02122 Peaxi162Scf01392g00009
Peaxi162Scf00681g00011 Peaxi162Scf00229g01210 Peaxi162Scf00082g01311 Peaxi162Scf00106g00072 Peaxi162Scf00330g00043 Peaxi162Scf00336g00010 Peaxi162Scf00536g00711 Peaxi162Scf00034g02720 Peaxi162Scf00332g00534 Peaxi162Scf00032g00077 Peaxi162Scf00207g01540 Peaxi162Scf00089g00038 Peaxi162Scf00604g00005 Peaxi162Scf00884g00213 Peaxi162Scf00017g03030 Peaxi162Scf00301t00071 Peaxi162Scf00055g02414 Peaxi162Scf01040g00010 Peaxi162Scf00540g00525 Peaxi162Scf00005g02610 Peaxi162Scf00111g00008 Peaxi162Scf00320g00216 Peaxi162Scf00836g00322 Peaxi162Scf00316g00049 Peaxi162Scf00271g00023
Peaxi162Scf00017g02718 Peaxi162Scf00168g01127 Peaxi162Scf00290g00313 Peaxi162Scf00347g00329 Peaxi162Scf00726g00007 Peaxi162Scf00444g00533 Peaxi162Scf00074g00633 Peaxi162Scf00480g00036 Peaxi162Scf00235g00732 Peaxi162Scf00667g00615 Peaxi162Scf00487g00042 Peaxi162Scf00538g00314 Peaxi162Scf00129g00230 Peaxi162Scf00102g00839 Peaxi162Scf00271g00039 Peaxi162Scf01159g00015 Peaxi162Scf00418g00611 Peaxi162Scf00049g00029 Peaxi162Scf00013g01119 Peaxi162Scf00073g02123 Peaxi162Scf00611t00031 Peaxi162Scf00116g00003 Peaxi162Scf00081g02212 Peaxi162Scf00007g01221 Peaxi162Scf00458g00011
Peaxi162Scf00459g00510 Peaxi162Scf00051g01410 Peaxi162Scf00072g00064 Peaxi162Scf00180g00216 Peaxi162Scf00560g00733 Peaxi162Scf00538g00613 Peaxi162Scf00714g00217 Peaxi162Scf00244g01214 Peaxi162Scf00500g00067 Peaxi162Scf00753g00437 Peaxi162Scf00005g00322 Peaxi162Scf00540g00616 Peaxi162Scf00481g00330 Peaxi162Scf00274g00023 Peaxi162Scf00088g00214 Peaxi162Scf00856g00116 Peaxi162Scf00064g00135 Peaxi162Scf00036g00125 Peaxi162Scf00438g00624 Peaxi162Scf00216g00027 Peaxi162Scf00182g00711 Peaxi162Scf00002g00816 Peaxi162Scf00404g00019 Peaxi162Scf01060g00008 Peaxi162Scf00017g00227
Peaxi162Scf00078g00078 Peaxi162Scf00901g00213 Peaxi162Scf00131g01111 Peaxi162Scf01071g00046 Peaxi162Scf00003g04347 Peaxi162Scf00033g02834 Peaxi162Scf00259g00414 Peaxi162Scf00858g00023 Peaxi162Scf00007g01730 Peaxi162Scf00304g00108 Peaxi162Scf00129g00024 Peaxi162Scf00152g01116 Peaxi162Scf00604g00026 Peaxi162Scf00059g00215 Peaxi162Scf00088g00109 Peaxi162Scf00051g01514 Peaxi162Scf00538g00072 Peaxi162Scf00214g00410 Peaxi162Scf01311g00122 Peaxi162Scf00245g00322 Peaxi162Scf00213g01024 Peaxi162Scf00171g01035 Peaxi162Scf00316g00045 Peaxi162Scf00388g00014 Peaxi162Scf00714g00435
Peaxi162Scf00173g00068 Peaxi162Scf00586g00008 Peaxi162Scf00925g00024 Peaxi162Scf00347g00104 Peaxi162Scf00299g00915 Peaxi162Scf00122g00234 Peaxi162Scf00087g00015 Peaxi162Scf36127g00005 Peaxi162Scf00012g01927 Peaxi162Scf00823g00011 Peaxi162Scf00469t00081 Peaxi162Scf00351g00524 Peaxi162Scf00127g00202 Peaxi162Scf00128g00826 Peaxi162Scf00006g00191 Peaxi162Scf00280g00051 Peaxi162Scf00316g00058 Peaxi162Scf00091g00169 Peaxi162Scf00274g00842 Peaxi162Scf00073g02024 Peaxi162Scf01123g00228 Peaxi162Scf00555g00028 Peaxi162Scf00087t00221 Peaxi162Scf00895g00310 Peaxi162Scf00710g00212
Peaxi162Scf00050g00146 Peaxi162Scf00032g00191 Peaxi162Scf00385g00076 Peaxi162Scf00235t00041 Peaxi162Scf00227g00108 Peaxi162Scf00020g01119 Peaxi162Scf00765g00314 Peaxi162Scf00224g00092 Peaxi162Scf00045g01644 Peaxi162Scf00394g01014 Peaxi162Scf00139g00126 Peaxi162Scf00207g00645 Peaxi162Scf00110g00619 Peaxi162Scf00584g00015 Peaxi162Scf00516g00428 Peaxi162Scf00563g00415 Peaxi162Scf00309g00418 Peaxi162Scf00112g00919 Peaxi162Scf00032g00921 Peaxi162Scf00720g00068 Peaxi162Scf00032g00022 Peaxi162Scf00519t00061 Peaxi162Scf00248g00125 Peaxi162Scf01168g00115 Peaxi162Scf00600t00051
Peaxi162Scf00074g01724 Peaxi162Scf00081g00716 Peaxi162Scf00242g00914 Peaxi162Scf00014g00165 Peaxi162Scf00101g00166 Peaxi162Scf00108g00714 Peaxi162Scf00739g00431 Peaxi162Scf00404g00058 Peaxi162Scf01286g00120 Peaxi162Scf00648g00320 Peaxi162Scf00001g00030 Peaxi162Scf00955g00115 Peaxi162Scf00103g01616 Peaxi162Scf00235t00031 Peaxi162Scf00003g04318 Peaxi162Scf00103g00144 Peaxi162Scf00258g00519 Peaxi162Scf00077g00147 Peaxi162Scf00394g00425 Peaxi162Scf00563g00007 Peaxi162Scf00062g00072 Peaxi162Scf00021g00016 Peaxi162Scf00016g00133 Peaxi162Scf00623g00114 Peaxi162Scf00911g00042
Peaxi162Scf00038g00727 Peaxi162Scf00102g01343 Peaxi162Scf00141g00717 Peaxi162Scf00739g00427 Peaxi162Scf00804g00017 Peaxi162Scf00358g00814 Peaxi162Scf00271g00732 Peaxi162Scf00827g00036 Peaxi162Scf00948g00222 Peaxi162Scf00383g00920 Peaxi162Scf00156g01113 Peaxi162Scf00013g03324 Peaxi162Scf00045g02439 Peaxi162Scf00381g00086 Peaxi162Scf00368g00814 Peaxi162Scf00274g00342 Peaxi162Scf00401g00082 Peaxi162Scf01363g00027 Peaxi162Scf00408g00841 Peaxi162Scf00858g00018 Peaxi162Scf00048g01417 Peaxi162Scf00319g00523 Peaxi162Scf00253g00142 Peaxi162Scf00008g02027 Peaxi162Scf00207g00428
Peaxi162Scf00140g01136 Peaxi162Scf00078g00710 Peaxi162Scf00218g00417 Peaxi162Scf00562g00411 Peaxi162Scf00139g00094 Peaxi162Scf46427g00001 Peaxi162Scf00886g00026 Peaxi162Scf01400g00022 Peaxi162Scf00427g00512 Peaxi162Scf00550g00530 Peaxi162Scf00064g00204 Peaxi162Scf00612g00210 Peaxi162Scf00050g02023 Peaxi162Scf00498g00430 Peaxi162Scf00479g00114 Peaxi162Scf00248g00011 Peaxi162Scf00024g00132 Peaxi162Scf00087g00199 Peaxi162Scf00026g03012 Peaxi162Scf00263g00093 Peaxi162Scf00858g00217 Peaxi162Scf00626g00614 Peaxi162Scf00047g00186 Peaxi162Scf00392g00033 Peaxi162Scf00571g00523
Peaxi162Scf00698g00016 Peaxi162Scf00366g10014 Peaxi162Scf00106g02319 Peaxi162Scf00013g01239 Peaxi162Scf00038g00920 Peaxi162Scf00088g01022 Peaxi162Scf00328g00097 Peaxi162Scf00447g00066 Peaxi162Scf00065g00101 Peaxi162Scf00658g00426 Peaxi162Scf00006g00511 Peaxi162Scf00802g00022 Peaxi162Scf00192g00835 Peaxi162Scf00300g00724 Peaxi162Scf00814g00013 Peaxi162Scf00406g00025 Peaxi162Scf00174g00045 Peaxi162Scf00351g00616 Peaxi162Scf00297g00214 Peaxi162Scf00062g00419 Peaxi162Scf00263g00219 Peaxi162Scf00258g00720 Peaxi162Scf01238g00112 Peaxi162Scf00045g01530 Peaxi162Scf00085g00099
Peaxi162Scf00814g00225 Peaxi162Scf01324g00245 Peaxi162Scf00501g00021 Peaxi162Scf00626g00416 Peaxi162Scf00875g00318 Peaxi162Scf00628g00065 Peaxi162Scf00680g00118 Peaxi162Scf00795g00039 Peaxi162Scf00089g00145 Peaxi162Scf00518g00005 Peaxi162Scf00360g00056 Peaxi162Scf00016g01124 Peaxi162Scf00679g00014 Peaxi162Scf00363g00724 Peaxi162Scf00232g00417 Peaxi162Scf00330g00719 Peaxi162Scf01039g00231 Peaxi162Scf00362g00343 Peaxi162Scf00951g00214 Peaxi162Scf68011g00001 Peaxi162Scf00495g00123 Peaxi162Scf00455g01310 Peaxi162Scf00251g01217 Peaxi162Scf00152g00932 Peaxi162Scf01051g00145
Peaxi162Scf01087g00126 Peaxi162Scf00128g01332 Peaxi162Scf00753g00119 Peaxi162Scf00392g00017 Peaxi162Scf00201g00331 Peaxi162Scf00025g02621 Peaxi162Scf00047g00103 Peaxi162Scf00920g00034 Peaxi162Scf00781g00211 Peaxi162Scf00500g00117 Peaxi162Scf00420g00745 Peaxi162Scf00038g01247 Peaxi162Scf00057g00095 Peaxi162Scf01211g10016 Peaxi162Scf00966g00021 Peaxi162Scf00571g00015 Peaxi162Scf03041g00001 Peaxi162Scf00088g00819 Peaxi162Scf00086g01511 Peaxi162Scf00845g00218 Peaxi162Scf01006g00026 Peaxi162Scf00035g00414 Peaxi162Scf00701g00031 Peaxi162Scf00152g00093 Peaxi162Scf00011g00744
Peaxi162Scf02135g00002 Peaxi162Scf00015g01031 Peaxi162Scf00011g01425 Peaxi162Scf00016g03121 Peaxi162Scf00486g00116 Peaxi162Scf00168g00719 Peaxi162Scf00191g01421 Peaxi162Scf00280g00088 Peaxi162Scf00169g00014 Peaxi162Scf00213g00152 Peaxi162Scf00347g00420 Peaxi162Scf00610g00115 Peaxi162Scf00884g00004 Peaxi162Scf00328g00723 Peaxi162Scf00102g01056 Peaxi162Scf01311g00120 Peaxi162Scf00047g01225 Peaxi162Scf00109g00049 Peaxi162Scf00020g00726 Peaxi162Scf00314g00118 Peaxi162Scf00071g00313 Peaxi162Scf00185g00071 Peaxi162Scf00057g02229 Peaxi162Scf00069g01214 Peaxi162Scf00074g00350
Peaxi162Scf00045g02260 Peaxi162Scf00673g00410 Peaxi162Scf00020g01815 Peaxi162Scf00949g00112 Peaxi162Scf00000g04014 Peaxi162Scf00123g01729 Peaxi162Scf00107g02025 Peaxi162Scf00316g00521 Peaxi162Scf00188g00106 Peaxi162Scf00315g00017 Peaxi162Scf00815g00314 Peaxi162Scf01159g00229 Peaxi162Scf00164g00518 Peaxi162Scf01517g00010 Peaxi162Scf00049g01111 Peaxi162Scf00139g00825 Peaxi162Scf00665g00146 Peaxi162Scf01242g00143 Peaxi162Scf00457g00051 Peaxi162Scf00251g01010 Peaxi162Scf00117g00114 Peaxi162Scf01969g00034 Peaxi162Scf00024g02014 Peaxi162Scf00128g01411 Peaxi162Scf00694g00117
Peaxi162Scf00037g01420 Peaxi162Scf00953g00118 Peaxi162Scf00067g00118 Peaxi162Scf00016g01135 Peaxi162Scf00096g01846 Peaxi162Scf00357t00032 Peaxi162Scf00445g00422 Peaxi162Scf00007g00122 Peaxi162Scf00102g01354 Peaxi162Scf00008g04615 Peaxi162Scf00036g00059 Peaxi162Scf00254g00104 Peaxi162Scf00382g00013 Peaxi162Scf00420g00844 Peaxi162Scf00553g00086 Peaxi162Scf00744g00039 Peaxi162Scf00192g00524 Peaxi162Scf00438g00084 Peaxi162Scf00006g00418 Peaxi162Scf00049g00019 Peaxi162Scf00683g00345 Peaxi162Scf00420g00083 Peaxi162Scf00572g00217 Peaxi162Scf00016g00338 Peaxi162Scf00227g00915
Peaxi162Scf00078g00616 Peaxi162Scf00157g01643 Peaxi162Scf00162g00155 Peaxi162Scf00660g00116 Peaxi162Scf00399g00922 Peaxi162Scf00171g00341 Peaxi162Scf00001g00023 Peaxi162Scf02415g00003 Peaxi162Scf00016g01734 Peaxi162Scf00802g00028 Peaxi162Scf00128g01523 Peaxi162Scf00536g00047 Peaxi162Scf00146g01123 Peaxi162Scf00038g02537 Peaxi162Scf00391g00728 Peaxi162Scf00890g00011 Peaxi162Scf00423g00221 Peaxi162Scf00937g00013 Peaxi162Scf00520g00115 Peaxi162Scf00209g00086 Peaxi162Scf00045g01446 Peaxi162Scf00009g01535 Peaxi162Scf00528g00220 Peaxi162Scf00116g00813 Peaxi162Scf00347g00088
Peaxi162Scf00518g00425 Peaxi162Scf00016g02111 Peaxi162Scf00401g00529 Peaxi162Scf00740g00247 Peaxi162Scf00136g00153 Peaxi162Scf00003g05315 Peaxi162Scf00758g00054 Peaxi162Scf00160g00030 Peaxi162Scf00983g00007 Peaxi162Scf00359g00410 Peaxi162Scf00011g01843 Peaxi162Scf00672g00001 Peaxi162Scf00047g01613 Peaxi162Scf00377t00021 Peaxi162Scf00174g00101 Peaxi162Scf00471g00710 Peaxi162Scf01312g00069 Peaxi162Scf00002g00093 Peaxi162Scf00890g00018 Peaxi162Scf00258g00523 Peaxi162Scf00310g00821 Peaxi162Scf00016g01335 Peaxi162Scf00191g01018 Peaxi162Scf00173g00824 Peaxi162Scf00150g00111
Peaxi162Scf00017g02228 Peaxi162Scf00560g00011 Peaxi162Scf00362g00022 Peaxi162Scf01311g00015 Peaxi162Scf00124g00002 Peaxi162Scf00415g00213 Peaxi162Scf00038g01132 Peaxi162Scf00786g00450 Peaxi162Scf00269g01520 Peaxi162Scf01097g00415 Peaxi162Scf00412g00063 Peaxi162Scf01278g00007 Peaxi162Scf00237g00102 Peaxi162Scf00016g00008 Peaxi162Scf00957g00032 Peaxi162Scf01030g00013 Peaxi162Scf00095g00061 Peaxi162Scf00073g02224 Peaxi162Scf00168g00049 Peaxi162Scf00575g00314 Peaxi162Scf00001g10028 Peaxi162Scf00422g00413 Peaxi162Scf00080g01212 Peaxi162Scf00781g00011 Peaxi162Scf00132g00239
Peaxi162Scf00105g00103 Peaxi162Scf00189g00917 Peaxi162Scf00105g01221 Peaxi162Scf00677g00334 Peaxi162Scf00164g01526 Peaxi162Scf00299g00847 Peaxi162Scf00477g00817 Peaxi162Scf00128g01632 Peaxi162Scf00015g00065 Peaxi162Scf00945g00013 Peaxi162Scf00152g00146 Peaxi162Scf00362g01176 Peaxi162Scf00007g01333 Peaxi162Scf00579g00010 Peaxi162Scf00091g00074 Peaxi162Scf00171g00532 Peaxi162Scf00274g00004 Peaxi162Scf00498g00122 Peaxi162Scf00620g00828 Peaxi162Scf00017g02219 Peaxi162Scf00273g00320 Peaxi162Scf00036g00164 Peaxi162Scf01526g00016 Peaxi162Scf01010g00026 Peaxi162Scf00753g00336
Peaxi162Scf00020g01929 Peaxi162Scf00166g00725 Peaxi162Scf01573g00010 Peaxi162Scf00009g01919 Peaxi162Scf00136g00616 Peaxi162Scf00444g00422 Peaxi162Scf00547g00104 Peaxi162Scf00057g00024 Peaxi162Scf00332g00710 Peaxi162Scf00516g00002 Peaxi162Scf01178g00019 Peaxi162Scf00171g00419 Peaxi162Scf00357t00062 Peaxi162Scf00070g00019 Peaxi162Scf00176g00104 Peaxi162Scf00360g00011 Peaxi162Scf00516g00333 Peaxi162Scf00584g00112 Peaxi162Scf00720g00071 Peaxi162Scf00744g00349 Peaxi162Scf00253g00061 Peaxi162Scf00714g00016 Peaxi162Scf00700g00142 Peaxi162Scf01607g00012 Peaxi162Scf00315g00109
Peaxi162Scf00045g00539 Peaxi162Scf00296g00051 Peaxi162Scf00525g00614 Peaxi162Scf00355g00914 Peaxi162Scf00703g00025 Peaxi162Scf00152g00734 Peaxi162Scf00915g00249 Peaxi162Scf00059g00216 Peaxi162Scf00016g02523 Peaxi162Scf00073g02341 Peaxi162Scf00476g00615 Peaxi162Scf00045g02527 Peaxi162Scf00114g00044 Peaxi162Scf00316g00411 Peaxi162Scf00447g10119 Peaxi162Scf00045g00011 Peaxi162Scf01069g00018 Peaxi162Scf00668g00002 Peaxi162Scf00104g00083 Peaxi162Scf00408g00839 Peaxi162Scf00351g00527 Peaxi162Scf00303g01113 Peaxi162Scf00991g00212 Peaxi162Scf00057g02232 Peaxi162Scf00299g00335
Peaxi162Scf00781g00021 Peaxi162Scf01526g00014 Peaxi162Scf00384g00211 Peaxi162Scf01416g00118 Peaxi162Scf00003g05369 Peaxi162Scf00784g00035 Peaxi162Scf00208g00075 Peaxi162Scf00371g01024 Peaxi162Scf00314g00930 Peaxi162Scf00007g01411 Peaxi162Scf00037g00031 Peaxi162Scf00004g04220 Peaxi162Scf00174g00054 Peaxi162Scf00086g00916 Peaxi162Scf00205g00721 Peaxi162Scf00011g00428 Peaxi162Scf00055g01910 Peaxi162Scf00140g01214 Peaxi162Scf01060g00011 Peaxi162Scf00802g00123 Peaxi162Scf00084g00613 Peaxi162Scf00058g00614 Peaxi162Scf00127g00111 Peaxi162Scf00109g01525 Peaxi162Scf00111g01112
Peaxi162Scf00087g00311 Peaxi162Scf00023g02534 Peaxi162Scf00618g00023 Peaxi162Scf00029g00164 Peaxi162Scf00588g00078 Peaxi162Scf00362g00960 Peaxi162Scf00120g00012 Peaxi162Scf00336g00045 Peaxi162Scf00362g01131 Peaxi162Scf00452g00841 Peaxi162Scf00394g00418 Peaxi162Scf00401g00018 Peaxi162Scf00643g00035 Peaxi162Scf00020g01027 Peaxi162Scf00107g00176 Peaxi162Scf00745g00715 Peaxi162Scf00225g00057 Peaxi162Scf00069g01727 Peaxi162Scf00548g00425 Peaxi162Scf00116g00042 Peaxi162Scf00102g01739 Peaxi162Scf00007g01727 Peaxi162Scf00069g01927 Peaxi162Scf01012g00019 Peaxi162Scf00184g01313
Peaxi162Scf00684g00511 Peaxi162Scf00395g00062 Peaxi162Scf00673g00026 Peaxi162Scf00880g00018 Peaxi162Scf00182g00118 Peaxi162Scf00530g00821 Peaxi162Scf00046g02619 Peaxi162Scf01311g00019 Peaxi162Scf00085g00530 Peaxi162Scf00108g00417 Peaxi162Scf01725g00008 Peaxi162Scf00198g00015 Peaxi162Scf00060g00017 Peaxi162Scf00263g01424 Peaxi162Scf00304g01121 Peaxi162Scf20962g00002 Peaxi162Scf00047g00239 Peaxi162Scf00010g00920 Peaxi162Scf00033g00251 Peaxi162Scf00332g00758 Peaxi162Scf00045g01328 Peaxi162Scf00776g00027 Peaxi162Scf00120g00155 Peaxi162Scf00333g00512 Peaxi162Scf00040g00322
Peaxi162Scf00074g00231 Peaxi162Scf00402g00084 Peaxi162Scf00024g00271 Peaxi162Scf00543g00051 Peaxi162Scf00124g01512 Peaxi162Scf00451g00430 Peaxi162Scf00760g00122 Peaxi162Scf00945g00017 Peaxi162Scf00029g02913 Peaxi162Scf00229g01513 Peaxi162Scf00416g00419 Peaxi162Scf00016g00152 Peaxi162Scf01411g00005 Peaxi162Scf00038g01951 Peaxi162Scf00046g00527 Peaxi162Scf00752g00310 Peaxi162Scf00015g00448 Peaxi162Scf00050g00158 Peaxi162Scf00145g02113 Peaxi162Scf00022g01210 Peaxi162Scf00538g00071 Peaxi162Scf01039g10028 Peaxi162Scf00496g00038 Peaxi162Scf00245g00211 Peaxi162Scf00222g00120
Peaxi162Scf00017g00617 Peaxi162Scf00009g00321 Peaxi162Scf00066g01315 Peaxi162Scf00074g00745 Peaxi162Scf00005g00359 Peaxi162Scf00060g00413 Peaxi162Scf00221g00028 Peaxi162Scf00713g00612 Peaxi162Scf00075g00013 Peaxi162Scf00288g00007 Peaxi162Scf00439g00012 Peaxi162Scf00178g00136 Peaxi162Scf00047g02011 Peaxi162Scf00119g00624 Peaxi162Scf00274g00119 Peaxi162Scf00201g00232 Peaxi162Scf00023g01329 Peaxi162Scf00304g01115 Peaxi162Scf00585g00014 Peaxi162Scf00813g00223 Peaxi162Scf00966g00124 Peaxi162Scf00160g01528 Peaxi162Scf00745g00716 Peaxi162Scf00310g00710 Peaxi162Scf00003g00394
Peaxi162Scf00714g00213 Peaxi162Scf00362g00645 Peaxi162Scf00005g04017 Peaxi162Scf00073g00015 Peaxi162Scf00304g00616 Peaxi162Scf00463g00317 Peaxi162Scf00073g00224 Peaxi162Scf00575g00619 Peaxi162Scf00354g00048 Peaxi162Scf00114g00043 Peaxi162Scf00667g00045 Peaxi162Scf00076g00617 Peaxi162Scf00234g00219 Peaxi162Scf00064g00127 Peaxi162Scf00217g00101 Peaxi162Scf00080g00202 Peaxi162Scf00148g00035 Peaxi162Scf00314g00332 Peaxi162Scf00317g00115 Peaxi162Scf00710g00013 Peaxi162Scf00452g00334 Peaxi162Scf00154g00934 Peaxi162Scf00314g00938 Peaxi162Scf01149g00318 Peaxi162Scf00052g00115
Peaxi162Scf00263g00418 Peaxi162Scf00047g00846 Peaxi162Scf00188g00102 Peaxi162Scf01102g00005 Peaxi162Scf00039g00123 Peaxi162Scf00964g00153 Peaxi162Scf00667g00064 Peaxi162Scf00053g00315 Peaxi162Scf00015g01122 Peaxi162Scf00084g00718 Peaxi162Scf00077g00085 Peaxi162Scf00904g00476 Peaxi162Scf00063g02219 Peaxi162Scf00299g00543 Peaxi162Scf00301g00002 Peaxi162Scf00417g01021 Peaxi162Scf01315g00113 Peaxi162Scf01108g00213 Peaxi162Scf00035g02716 Peaxi162Scf00986g00024 Peaxi162Scf00228g00621 Peaxi162Scf00433g00413 Peaxi162Scf00036g00221 Peaxi162Scf00714g00427 Peaxi162Scf00658g00634
Peaxi162Scf00130g00416 Peaxi162Scf00006g00375 Peaxi162Scf00114g00117 Peaxi162Scf00549g00014 Peaxi162Scf00501g00124 Peaxi162Scf59595g00002 Peaxi162Scf00046g00120 Peaxi162Scf00024g01616 Peaxi162Scf00011g01729 Peaxi162Scf00386g00222 Peaxi162Scf00942g00122 Peaxi162Scf00129g01341 Peaxi162Scf00059g01815 Peaxi162Scf00471g00711 Peaxi162Scf00122g02315 Peaxi162Scf00504g00052 Peaxi162Scf00024g01711 Peaxi162Scf00544g00618 Peaxi162Scf00444g00723 Peaxi162Scf00190g01521 Peaxi162Scf00020g01031 Peaxi162Scf01178g00115 Peaxi162Scf00481g00623 Peaxi162Scf00258g00923 Peaxi162Scf00016g02525
Peaxi162Scf01393g00015 Peaxi162Scf00021g00116 Peaxi162Scf00020g02136 Peaxi162Scf00194g00022 Peaxi162Scf00097g00027 Peaxi162Scf00013g00094 Peaxi162Scf00189g00133 Peaxi162Scf00304g00085 Peaxi162Scf01254g00021 Peaxi162Scf00284g00813 Peaxi162Scf00329g00432 Peaxi162Scf00429g00041 Peaxi162Scf00875g00230 Peaxi162Scf00451g00928 Peaxi162Scf00774g00011 Peaxi162Scf00152g00532 Peaxi162Scf00153g00057 Peaxi162Scf00102g01437 Peaxi162Scf00783g00313 Peaxi162Scf00112g01217 Peaxi162Scf00194g00518 Peaxi162Scf00316g00329 Peaxi162Scf00102g01722 Peaxi162Scf00034g00513 Peaxi162Scf00877g00020
Peaxi162Scf00001g00412 Peaxi162Scf01650g00048 Peaxi162Scf00015g01034 Peaxi162Scf00224g00021 Peaxi162Scf00047g02035 Peaxi162Scf00407g00518 Peaxi162Scf00400g00075 Peaxi162Scf00130g00022 Peaxi162Scf00067g01413 Peaxi162Scf00123g00047 Peaxi162Scf00895g00039 Peaxi162Scf00763g00430 Peaxi162Scf00188g01224 Peaxi162Scf00108g01217 Peaxi162Scf00520g00117 Peaxi162Scf01070g10014 Peaxi162Scf00194g00424 Peaxi162Scf00108g00615 Peaxi162Scf00357t00061 Peaxi162Scf00047g01546 Peaxi162Scf00451g00021 Peaxi162Scf00045g01021 Peaxi162Scf00284g01038 Peaxi162Scf00020g01029 Peaxi162Scf00757g00049
Peaxi162Scf00957g00235 Peaxi162Scf00038g00917 Peaxi162Scf00096g01526 Peaxi162Scf00560g00731 Peaxi162Scf00128g00827 Peaxi162Scf00002g01617 Peaxi162Scf00215g00316 Peaxi162Scf00171g00931 Peaxi162Scf00047g00336 Peaxi162Scf00081g01717
